Organism: Raoultibacter timonensis CE91-St30, genome GCF_022845715.1 (Actinomycetota); 5 of 9 orthologous groups of one pathway present.

- NadB, Aspartate oxidase (COG0029; EC 1.4.3.16): MWL89_RS00100 (WP_244387452.1, 525 aa), MWL89_RS01130 (WP_244411421.1, 522 aa), MWL89_RS01980 (WP_244411561.1, 635 aa), MWL89_RS06130 (WP_244412173.1, 640 aa), MWL89_RS11915 (WP_244386233.1, 543 aa), MWL89_RS13660 (WP_244386726.1, 613 aa), MWL89_RS14450 (WP_244386970.1, 581 aa)
- PncB, Nicotinate phosphoribosyltransferase (COG1488; EC 6.3.4.21): MWL89_RS06075 (WP_244412158.1, 489 aa)
- NadD, Nicotinate mononucleotide adenylyltransferase (COG1057; EC 2.7.7.18): MWL89_RS06685 (WP_244412277.1, 218 aa)
- NadE, NAD+ synthase (COG0171; EC 6.3.1.5): MWL89_RS03010 (WP_244411705.1, 272 aa)
- PncC, Nicotinamide mononucleotide deamidase (COG1546; EC 3.5.1.42): MWL89_RS08505 (WP_244385716.1, 414 aa)
Not found in this genome: NadA (COG0379), NadC (COG0157), NadR (COG1056), NadR3 (COG3172)

Pathway or system: NAD biosynthesis.
